Alanine, aspartate and glutamate metabolism - Athene cunicularia (burrowing owl)
KEGG pathway acun00250
Organism: Athene cunicularia (burrowing owl) (Eukaryotes > Animals > Birds > Strigiformes)
Projected from a reference pathway through KEGG orthologs, so not all of it need apply to this organism.
Only part of this genome's gene assignments is listed here.
Class: Metabolism > Amino acid metabolism

GABA (gamma-Aminobutyrate) shunt (module M00027, complete in this genome)
1. L-Glutamate => 4-Aminobutanoate. L-Glutamate <=> 4-Aminobutanoate + CO2 (R00261, EC 4.1.1.15). Catalysed by glutamate decarboxylase: GAD2 (113476557), GAD1 (113482054).
2. 4-Aminobutanoate <=> Succinate semialdehyde. 4-Aminobutanoate + 2-Oxoglutarate <=> Succinate semialdehyde + L-Glutamate (R01648, EC 2.6.1.19). Catalysed by 4-aminobutyrate aminotransferase / (S)-3-amino-2-methylpropionate transaminase: ABAT (113485685).
3. Succinate semialdehyde => Succinate. Succinate semialdehyde + NAD+ + H2O <=> Succinate + NADH + H+ (R00713, EC 1.2.1.24). Catalysed by succinate-semialdehyde dehydrogenase: ALDH5A1 (113476039).

Further reactions
* L-Glutamate <=> Ammonia + 2-Oxoglutarate. L-Glutamate + NAD+ + H2O <=> 2-Oxoglutarate + Ammonia + NADH + H+ (R00243, EC 1.4.1.3). Catalysed by glutamate dehydrogenase (NAD(P)+): GLUD1 (113481915).
* L-Glutamate <=> Ammonia + 2-Oxoglutarate. L-Glutamate + NADP+ + H2O <=> 2-Oxoglutarate + Ammonia + NADPH + H+ (R00248, EC 1.4.1.3). Catalysed by glutamate dehydrogenase (NAD(P)+): GLUD1.
* L-Glutamate => L-Glutamine. ATP + L-Glutamate + Ammonia <=> ADP + Orthophosphate + L-Glutamine (R00253, EC 6.3.1.2). Catalysed by glutamine synthetase: GLUL (113482620), 113486644.
* L-Glutamine => Ammonia + L-Glutamate. L-Glutamine + H2O <=> L-Glutamate + Ammonia (R00256, EC 3.5.1.2). Catalysed by glutaminase: GLS (113482459).
* Ammonia => Carbamoyl phosphate. 2 ATP + Ammonia + CO2 + H2O <=> 2 ADP + Orthophosphate + Carbamoyl phosphate (R00149, EC 6.3.4.16). Catalysed by carbamoyl-phosphate synthase (ammonia): CPS1 (113482015).
* 2-Oxoglutaramate => 2-Oxoglutarate. 2-Oxoglutaramate + H2O <=> 2-Oxoglutarate + Ammonia (R00269, EC 3.5.1.3). Catalysed by omega-amidase: NIT2 (113479178).
* L-Glutamine => D-Glucosamine 6-phosphate. L-Glutamine + D-Fructose 6-phosphate <=> L-Glutamate + D-Glucosamine 6-phosphate (R00768, EC 2.6.1.16). Catalysed by glutamine---fructose-6-phosphate transaminase (isomerizing): GFPT2 (113485088), GFPT1 (113488010).
* L-Glutamine => 5-Phosphoribosylamine. 5-Phosphoribosylamine + Diphosphate + L-Glutamate <=> L-Glutamine + 5-Phospho-alpha-D-ribose 1-diphosphate + H2O (R01072, EC 2.4.2.14). Catalysed by amidophosphoribosyltransferase: PPAT (113479227).
* Citrate => beta-Citryl-L-glutamate. ATP + Citrate + L-Glutamate <=> ADP + Orthophosphate + beta-Citryl-L-glutamate (R10677, EC 6.3.1.17). Catalysed by beta-citrylglutamate/N-acetylaspartylglutamate synthase: RIMKLB (113491069).
* L-Alanine <=> Pyruvate. L-Alanine + 2-Oxoglutarate <=> Pyruvate + L-Glutamate (R00258, EC 2.6.1.2). Catalysed by alanine transaminase: GPT2 (113484443).
* L-Alanine => Pyruvate. L-Alanine + Glyoxylate <=> Pyruvate + Glycine (R00369, EC 2.6.1.44). Catalysed by alanine-glyoxylate transaminase / (R)-3-amino-2-methylpropionate-pyruvate transaminase: AGXT2 (113489545); alanine-glyoxylate transaminase / serine-glyoxylate transaminase / serine-pyruvate transaminase: AGXT (113483707).
* 2-Oxosuccinamate => Oxaloacetate. 2-Oxosuccinamate + H2O <=> Oxaloacetate + Ammonia (R00348, EC 3.5.1.3). Catalysed by omega-amidase: NIT2.
* L-Aspartate <=> Oxaloacetate. L-Aspartate + 2-Oxoglutarate <=> Oxaloacetate + L-Glutamate (R00355, EC 2.6.1.1). Catalysed by aspartate aminotransferase, cytoplasmic: GOT1 (113481762); aspartate aminotransferase, mitochondrial: 113484558.
* D-Aspartate => Oxaloacetate. D-Aspartate + H2O + Oxygen <=> Oxaloacetate + Ammonia + Hydrogen peroxide (R00359, EC 1.4.3.1). Catalysed by D-aspartate oxidase: DDO (113478119).
* L-Asparagine => L-Aspartate. L-Asparagine + H2O <=> L-Aspartate + Ammonia (R00485, EC 3.5.1.1). Catalysed by L-asparaginase / beta-aspartyl-peptidase: ASRGL1 (113478281).
* L-Aspartate => N-Acetyl-L-aspartate. Acetyl-CoA + L-Aspartate <=> CoA + N-Acetyl-L-aspartate (R00487, EC 2.3.1.17). Catalysed by aspartate N-acetyltransferase: ASPNAT (113479125).
* N-Acetyl-L-aspartate => L-Aspartate. N-Acetyl-L-aspartate + H2O <=> Acetate + L-Aspartate (R00488, EC 3.5.1.15). Catalysed by aspartoacylase: ASPA (113487197).
* L-Aspartate <=> L-Asparagine. ATP + L-Aspartate + L-Glutamine + H2O <=> AMP + Diphosphate + L-Asparagine + L-Glutamate (R00578, EC 6.3.5.4). Catalysed by asparagine synthase (glutamine-hydrolysing): ASNS (113477025).
* L-Aspartate => N6-(1,2-Dicarboxyethyl)-AMP. GTP + IMP + L-Aspartate <=> GDP + Orthophosphate + N6-(1,2-Dicarboxyethyl)-AMP (R01135, EC 6.3.4.4). Catalysed by adenylosuccinate synthase: ADSS2 (113478524), ADSS1 (113480433).
* N6-(1,2-Dicarboxyethyl)-AMP => Fumarate. N6-(1,2-Dicarboxyethyl)-AMP <=> Fumarate + AMP (R01083, EC 4.3.2.2). Catalysed by adenylosuccinate lyase: ADSL (113475873).
* L-Aspartate => N-(L-Arginino)succinate. ATP + L-Citrulline + L-Aspartate <=> AMP + Diphosphate + N-(L-Arginino)succinate (R01954, EC 6.3.4.5). Catalysed by argininosuccinate synthase: ASS1 (113486509).
* N-(L-Arginino)succinate => Fumarate. N-(L-Arginino)succinate <=> Fumarate + L-Arginine (R01086, EC 4.3.2.1). Catalysed by argininosuccinate lyase: 113487165.
* N-Acetyl-L-aspartate => N-Acetylaspartylglutamate. ATP + N-Acetyl-L-aspartate + L-Glutamate <=> ADP + Orthophosphate + N-Acetylaspartylglutamate (R10678, EC 6.3.2.41). Catalysed by beta-citrylglutamate/N-acetylaspartylglutamate synthase: RIMKLB.
* N-Acetylaspartylglutamate => N-Acetyl-L-aspartate. N-Acetylaspartylglutamate + H2O <=> N-Acetyl-L-aspartate + L-Glutamate (R10687, EC 3.4.17.21). Catalysed by glutamate carboxypeptidase II (folate hydrolase 1): 113476470.
* N-Acetylaspartylglutamylglutamate => N-Acetylaspartylglutamate. N-Acetylaspartylglutamylglutamate + H2O <=> N-Acetylaspartylglutamate + L-Glutamate (R10688, EC 3.4.17.21). Catalysed by glutamate carboxypeptidase II (folate hydrolase 1): 113476470.

Modules complete in this genome
* GABA (gamma-Aminobutyrate) shunt (M00027)
